Thiamine diphosphate biosynthesis in Agromyces atrinae

Class: Cofactor biosynthesis. Proteins placed by automatic annotation (unreviewed entries).

Sub-pathway: 4-amino-2-methyl-5-diphosphomethylpyrimidine from 5-amino-1-(5-phospho-D-ribosyl)imidazole
Step 2 of 3: hydroxymethylpyrimidine kinase (EC 2.7.1.49); phosphooxymethylpyrimidine kinase (EC 2.7.4.7). Genes: ESP50_14415 (A0A4Q2M3B2)
  4-amino-5-hydroxymethyl-2-methylpyrimidine + ATP = 4-amino-2-methyl-5-(phosphooxymethyl)pyrimidine + ADP + H(+) [RHEA:23096]
  4-amino-2-methyl-5-(phosphooxymethyl)pyrimidine + ATP = 4-amino-2-methyl-5-(diphosphooxymethyl)pyrimidine + ADP [RHEA:19893]

Sub-pathway: 4-methyl-5-(2-phosphoethyl)-thiazole from 5-(2-hydroxyethyl)-4-methylthiazole
Step 1 of 1: hydroxyethylthiazole kinase (EC 2.7.1.50). Genes: thiM (ESP50_14425, A0A4Q2M1R2)
  5-(2-hydroxyethyl)-4-methylthiazole + ATP = 4-methyl-5-(2-phosphooxyethyl)-thiazole + ADP + H(+) [RHEA:24212]

Sub-pathway: thiamine phosphate from 4-amino-2-methyl-5-diphosphomethylpyrimidine and 4-methyl-5-(2-phosphoethyl)-thiazole
Step 1 of 1: thiamine phosphate synthase (EC 2.5.1.3). Genes: thiE (ESP50_14420, A0A4Q2M1S1)
  4-methyl-5-(2-phosphooxyethyl)-thiazole + 4-amino-2-methyl-5-(diphosphooxymethyl)pyrimidine + H(+) = thiamine phosphate + diphosphate [RHEA:22328]
  2-(2-carboxy-4-methylthiazol-5-yl)ethyl phosphate + 4-amino-2-methyl-5-(diphosphooxymethyl)pyrimidine + 2 H(+) = thiamine phosphate + CO2 + diphosphate [RHEA:47848]
  2-[(2R,5Z)-2-carboxy-4-methylthiazol-5(2H)-ylidene]ethyl phosphate + 4-amino-2-methyl-5-(diphosphooxymethyl)pyrimidine + 2 H(+) = thiamine phosphate + CO2 + diphosphate [RHEA:47844]

Sub-pathway: thiamine diphosphate from thiamine phosphate
Step 1 of 1: thiamine-phosphate kinase (EC 2.7.4.16). Genes: thiL (ESP50_15010, A0A4Q2M1B3)
  thiamine phosphate + ATP = thiamine diphosphate + ADP [RHEA:15913]
